Organism: Amborella trichopoda
Source: PlantRegMap (part 9 of 14)
Method: promoter scan with the factor's binding motif, no further support

Genes with the motif in their promoter, continued:
evm_27.TU.AmTr_v1.0_scaffold00006.178 evm_27.TU.AmTr_v1.0_scaffold00014.62 evm_27.TU.AmTr_v1.0_scaffold00061.259 evm_27.TU.AmTr_v1.0_scaffold00022.169 evm_27.TU.AmTr_v1.0_scaffold00180.27 evm_27.TU.AmTr_v1.0_scaffold00012.94 evm_27.TU.AmTr_v1.0_scaffold00068.86 evm_27.TU.AmTr_v1.0_scaffold00079.22 evm_27.TU.AmTr_v1.0_scaffold00008.198 evm_27.TU.AmTr_v1.0_scaffold00010.167 evm_27.TU.AmTr_v1.0_scaffold00022.19 evm_27.TU.AmTr_v1.0_scaffold00025.110 evm_27.TU.AmTr_v1.0_scaffold00092.137 evm_27.TU.AmTr_v1.0_scaffold00080.69 evm_27.TU.AmTr_v1.0_scaffold00068.51 evm_27.TU.AmTr_v1.0_scaffold00059.32 evm_27.TU.AmTr_v1.0_scaffold00025.28 evm_27.TU.AmTr_v1.0_scaffold00078.106 evm_27.TU.AmTr_v1.0_scaffold00135.21 evm_27.TU.AmTr_v1.0_scaffold00012.264 evm_27.TU.AmTr_v1.0_scaffold00041.227 evm_27.TU.AmTr_v1.0_scaffold00083.46 evm_27.TU.AmTr_v1.0_scaffold00021.140 evm_27.TU.AmTr_v1.0_scaffold00013.197 evm_27.TU.AmTr_v1.0_scaffold00024.151
evm_27.TU.AmTr_v1.0_scaffold00058.206 evm_27.TU.AmTr_v1.0_scaffold00030.93 evm_27.TU.AmTr_v1.0_scaffold00046.98 evm_27.TU.AmTr_v1.0_scaffold00054.83 evm_27.TU.AmTr_v1.0_scaffold00010.498 evm_27.TU.AmTr_v1.0_scaffold00135.29 evm_27.TU.AmTr_v1.0_scaffold00077.71 evm_27.TU.AmTr_v1.0_scaffold00040.255 evm_27.TU.AmTr_v1.0_scaffold00049.121 evm_27.TU.AmTr_v1.0_scaffold00016.174 evm_27.TU.AmTr_v1.0_scaffold00366.1 evm_27.TU.AmTr_v1.0_scaffold00017.214 evm_27.TU.AmTr_v1.0_scaffold00062.85 evm_27.TU.AmTr_v1.0_scaffold00087.20 evm_27.TU.AmTr_v1.0_scaffold00010.120 evm_27.TU.AmTr_v1.0_scaffold00005.192 evm_27.TU.AmTr_v1.0_scaffold00013.10 evm_27.TU.AmTr_v1.0_scaffold00068.117 evm_27.TU.AmTr_v1.0_scaffold00053.125 evm_27.TU.AmTr_v1.0_scaffold00148.59 evm_27.TU.AmTr_v1.0_scaffold00065.101 evm_27.TU.AmTr_v1.0_scaffold03682.1 evm_27.TU.AmTr_v1.0_scaffold00094.2 evm_27.TU.AmTr_v1.0_scaffold00043.47 evm_27.TU.AmTr_v1.0_scaffold00018.83
evm_27.TU.AmTr_v1.0_scaffold00033.185 evm_27.TU.AmTr_v1.0_scaffold00153.1 evm_27.TU.AmTr_v1.0_scaffold00026.79 evm_27.TU.AmTr_v1.0_scaffold00059.128 evm_27.TU.AmTr_v1.0_scaffold00045.138 evm_27.TU.AmTr_v1.0_scaffold00025.184 evm_27.TU.AmTr_v1.0_scaffold00025.158 evm_27.TU.AmTr_v1.0_scaffold00147.11 evm_27.TU.AmTr_v1.0_scaffold00049.256 evm_27.TU.AmTr_v1.0_scaffold00006.308 evm_27.TU.AmTr_v1.0_scaffold00019.411 evm_27.TU.AmTr_v1.0_scaffold00048.58 evm_27.TU.AmTr_v1.0_scaffold00016.216 evm_27.TU.AmTr_v1.0_scaffold00010.310 evm_27.TU.AmTr_v1.0_scaffold00007.386 evm_27.TU.AmTr_v1.0_scaffold00157.47 evm_27.TU.AmTr_v1.0_scaffold00076.7 evm_27.TU.AmTr_v1.0_scaffold00066.98 evm_27.TU.AmTr_v1.0_scaffold00010.376 evm_27.TU.AmTr_v1.0_scaffold00050.19 evm_27.TU.AmTr_v1.0_scaffold00033.39 evm_27.TU.AmTr_v1.0_scaffold00007.278 evm_27.TU.AmTr_v1.0_scaffold00059.144 evm_27.TU.AmTr_v1.0_scaffold00054.65 evm_27.TU.AmTr_v1.0_scaffold00011.112
evm_27.TU.AmTr_v1.0_scaffold00017.275 evm_27.TU.AmTr_v1.0_scaffold00081.39 evm_27.TU.AmTr_v1.0_scaffold00203.4 evm_27.TU.AmTr_v1.0_scaffold00066.72 evm_27.TU.AmTr_v1.0_scaffold00027.160 evm_27.TU.AmTr_v1.0_scaffold00030.186 evm_27.TU.AmTr_v1.0_scaffold00010.316 evm_27.TU.AmTr_v1.0_scaffold00010.176 evm_27.TU.AmTr_v1.0_scaffold00021.37 evm_27.TU.AmTr_v1.0_scaffold00031.26 evm_27.TU.AmTr_v1.0_scaffold00063.76 evm_27.TU.AmTr_v1.0_scaffold00048.10 evm_27.TU.AmTr_v1.0_scaffold00086.119 evm_27.TU.AmTr_v1.0_scaffold00051.103 evm_27.TU.AmTr_v1.0_scaffold00057.152 evm_27.TU.AmTr_v1.0_scaffold00077.195 evm_27.TU.AmTr_v1.0_scaffold00049.155 evm_27.TU.AmTr_v1.0_scaffold00117.3 evm_27.TU.AmTr_v1.0_scaffold00004.284 evm_27.TU.AmTr_v1.0_scaffold00163.16 evm_27.TU.AmTr_v1.0_scaffold00003.291 evm_27.TU.AmTr_v1.0_scaffold00023.129 evm_27.TU.AmTr_v1.0_scaffold00059.247 evm_27.TU.AmTr_v1.0_scaffold00055.32 evm_27.TU.AmTr_v1.0_scaffold00004.142
evm_27.TU.AmTr_v1.0_scaffold00057.61 evm_27.TU.AmTr_v1.0_scaffold00061.159 evm_27.TU.AmTr_v1.0_scaffold00061.221 evm_27.TU.AmTr_v1.0_scaffold00024.109 evm_27.TU.AmTr_v1.0_scaffold00057.107 evm_27.TU.AmTr_v1.0_scaffold00021.184 evm_27.TU.AmTr_v1.0_scaffold00023.12 evm_27.TU.AmTr_v1.0_scaffold00026.91 evm_27.TU.AmTr_v1.0_scaffold00009.311 evm_27.TU.AmTr_v1.0_scaffold00002.43 evm_27.TU.AmTr_v1.0_scaffold00049.167 evm_27.TU.AmTr_v1.0_scaffold00010.165 evm_27.TU.AmTr_v1.0_scaffold00029.351 evm_27.TU.AmTr_v1.0_scaffold00005.135 evm_27.TU.AmTr_v1.0_scaffold00101.38 evm_27.TU.AmTr_v1.0_scaffold00106.109 evm_27.TU.AmTr_v1.0_scaffold00045.96 evm_27.TU.AmTr_v1.0_scaffold00035.44 evm_27.TU.AmTr_v1.0_scaffold00059.192 evm_27.TU.AmTr_v1.0_scaffold00007.51 evm_27.TU.AmTr_v1.0_scaffold01143.1 evm_27.TU.AmTr_v1.0_scaffold00041.28 evm_27.TU.AmTr_v1.0_scaffold00110.113 evm_27.TU.AmTr_v1.0_scaffold01770.1 evm_27.TU.AmTr_v1.0_scaffold00109.114
evm_27.TU.AmTr_v1.0_scaffold00109.53 evm_27.TU.AmTr_v1.0_scaffold00109.129 evm_27.TU.AmTr_v1.0_scaffold00096.22 evm_27.TU.AmTr_v1.0_scaffold00060.116 evm_27.TU.AmTr_v1.0_scaffold01334.1 evm_27.TU.AmTr_v1.0_scaffold00002.506 evm_27.TU.AmTr_v1.0_scaffold00163.19 evm_27.TU.AmTr_v1.0_scaffold00095.84 evm_27.TU.AmTr_v1.0_scaffold00040.108 evm_27.TU.AmTr_v1.0_scaffold00002.504 evm_27.TU.AmTr_v1.0_scaffold00166.30 evm_27.TU.AmTr_v1.0_scaffold00003.448 evm_27.TU.AmTr_v1.0_scaffold00009.408 evm_27.TU.AmTr_v1.0_scaffold00019.49 evm_27.TU.AmTr_v1.0_scaffold00009.294 evm_27.TU.AmTr_v1.0_scaffold00023.192 evm_27.TU.AmTr_v1.0_scaffold00153.27 evm_27.TU.AmTr_v1.0_scaffold00062.22 evm_27.TU.AmTr_v1.0_scaffold00163.32 evm_27.TU.AmTr_v1.0_scaffold00022.274 evm_27.TU.AmTr_v1.0_scaffold00012.295 evm_27.TU.AmTr_v1.0_scaffold00157.28 evm_27.TU.AmTr_v1.0_scaffold00013.246 evm_27.TU.AmTr_v1.0_scaffold00023.62 evm_27.TU.AmTr_v1.0_scaffold00104.65
evm_27.TU.AmTr_v1.0_scaffold00033.55 evm_27.TU.AmTr_v1.0_scaffold00135.9 evm_27.TU.AmTr_v1.0_scaffold00008.37 evm_27.TU.AmTr_v1.0_scaffold00038.181 evm_27.TU.AmTr_v1.0_scaffold00070.35 evm_27.TU.AmTr_v1.0_scaffold00057.110 evm_27.TU.AmTr_v1.0_scaffold00029.225 evm_27.TU.AmTr_v1.0_scaffold00010.371 evm_27.TU.AmTr_v1.0_scaffold00033.164 evm_27.TU.AmTr_v1.0_scaffold00065.17 evm_27.TU.AmTr_v1.0_scaffold02144.1 evm_27.TU.AmTr_v1.0_scaffold00024.322 evm_27.TU.AmTr_v1.0_scaffold00002.338 evm_27.TU.AmTr_v1.0_scaffold00062.204 evm_27.TU.AmTr_v1.0_scaffold00103.68 evm_27.TU.AmTr_v1.0_scaffold00156.32 evm_27.TU.AmTr_v1.0_scaffold00039.161 evm_27.TU.AmTr_v1.0_scaffold00049.280 evm_27.TU.AmTr_v1.0_scaffold00155.41 evm_27.TU.AmTr_v1.0_scaffold00585.2 evm_27.TU.AmTr_v1.0_scaffold00030.99 evm_27.TU.AmTr_v1.0_scaffold00003.440 evm_27.TU.AmTr_v1.0_scaffold00004.231 evm_27.TU.AmTr_v1.0_scaffold00017.35 evm_27.TU.AmTr_v1.0_scaffold00017.37
evm_27.TU.AmTr_v1.0_scaffold00106.34 evm_27.TU.AmTr_v1.0_scaffold00067.6 evm_27.TU.AmTr_v1.0_scaffold00048.194 evm_27.TU.AmTr_v1.0_scaffold00010.182 evm_27.TU.AmTr_v1.0_scaffold00174.29 evm_27.TU.AmTr_v1.0_scaffold00041.16 evm_27.TU.AmTr_v1.0_scaffold00119.110 evm_27.TU.AmTr_v1.0_scaffold00106.122 evm_27.TU.AmTr_v1.0_scaffold00159.25 evm_27.TU.AmTr_v1.0_scaffold00080.58 evm_27.TU.AmTr_v1.0_scaffold00012.314 evm_27.TU.AmTr_v1.0_scaffold00013.13 evm_27.TU.AmTr_v1.0_scaffold00060.114 evm_27.TU.AmTr_v1.0_scaffold00095.43 evm_27.TU.AmTr_v1.0_scaffold00097.43 evm_27.TU.AmTr_v1.0_scaffold01901.2 evm_27.TU.AmTr_v1.0_scaffold00001.154 evm_27.TU.AmTr_v1.0_scaffold00061.170 evm_27.TU.AmTr_v1.0_scaffold00016.49 evm_27.TU.AmTr_v1.0_scaffold00041.276 evm_27.TU.AmTr_v1.0_scaffold00022.34 evm_27.TU.AmTr_v1.0_scaffold01206.1 evm_27.TU.AmTr_v1.0_scaffold00003.16 evm_27.TU.AmTr_v1.0_scaffold00023.39 evm_27.TU.AmTr_v1.0_scaffold02445.1
evm_27.TU.AmTr_v1.0_scaffold00068.180 evm_27.TU.AmTr_v1.0_scaffold00106.54 evm_27.TU.AmTr_v1.0_scaffold00042.8 evm_27.TU.AmTr_v1.0_scaffold00021.191 evm_27.TU.AmTr_v1.0_scaffold00044.242 evm_27.TU.AmTr_v1.0_scaffold00101.87 evm_27.TU.AmTr_v1.0_scaffold00069.73 evm_27.TU.AmTr_v1.0_scaffold00118.30 evm_27.TU.AmTr_v1.0_scaffold00200.2 evm_27.TU.AmTr_v1.0_scaffold00080.14 evm_27.TU.AmTr_v1.0_scaffold00018.66 evm_27.TU.AmTr_v1.0_scaffold00012.332 evm_27.TU.AmTr_v1.0_scaffold00054.79 evm_27.TU.AmTr_v1.0_scaffold00019.6 evm_27.TU.AmTr_v1.0_scaffold00002.367 evm_27.TU.AmTr_v1.0_scaffold00192.2 evm_27.TU.AmTr_v1.0_scaffold00028.93 evm_27.TU.AmTr_v1.0_scaffold00017.61 evm_27.TU.AmTr_v1.0_scaffold00007.125 evm_27.TU.AmTr_v1.0_scaffold00080.16 evm_27.TU.AmTr_v1.0_scaffold00153.26 evm_27.TU.AmTr_v1.0_scaffold00016.161 evm_27.TU.AmTr_v1.0_scaffold00019.243 evm_27.TU.AmTr_v1.0_scaffold00033.78 evm_27.TU.AmTr_v1.0_scaffold00006.130
evm_27.TU.AmTr_v1.0_scaffold00029.206 evm_27.TU.AmTr_v1.0_scaffold00058.156 evm_27.TU.AmTr_v1.0_scaffold00028.45 evm_27.TU.AmTr_v1.0_scaffold00010.77 evm_27.TU.AmTr_v1.0_scaffold00046.64 evm_27.TU.AmTr_v1.0_scaffold00078.6 evm_27.TU.AmTr_v1.0_scaffold00008.214 evm_27.TU.AmTr_v1.0_scaffold00045.82 evm_27.TU.AmTr_v1.0_scaffold00120.61 evm_27.TU.AmTr_v1.0_scaffold05553.1 evm_27.TU.AmTr_v1.0_scaffold00055.103 evm_27.TU.AmTr_v1.0_scaffold00669.1 evm_27.TU.AmTr_v1.0_scaffold00002.66 evm_27.TU.AmTr_v1.0_scaffold00119.37 evm_27.TU.AmTr_v1.0_scaffold00095.157 evm_27.TU.AmTr_v1.0_scaffold00002.569 evm_27.TU.AmTr_v1.0_scaffold00059.171 evm_27.TU.AmTr_v1.0_scaffold00040.274 evm_27.TU.AmTr_v1.0_scaffold00030.175 evm_27.TU.AmTr_v1.0_scaffold00017.180 evm_27.TU.AmTr_v1.0_scaffold00024.355 evm_27.TU.AmTr_v1.0_scaffold00092.110 evm_27.TU.AmTr_v1.0_scaffold00061.58 evm_27.TU.AmTr_v1.0_scaffold04785.3 evm_27.TU.AmTr_v1.0_scaffold00017.115
evm_27.TU.AmTr_v1.0_scaffold00030.75 evm_27.TU.AmTr_v1.0_scaffold00021.288 evm_27.TU.AmTr_v1.0_scaffold00033.58 evm_27.TU.AmTr_v1.0_scaffold00160.3 evm_27.TU.AmTr_v1.0_scaffold00057.64 evm_27.TU.AmTr_v1.0_scaffold00269.4 evm_27.TU.AmTr_v1.0_scaffold00032.245 evm_27.TU.AmTr_v1.0_scaffold00016.208 evm_27.TU.AmTr_v1.0_scaffold00022.141 evm_27.TU.AmTr_v1.0_scaffold00002.30 evm_27.TU.AmTr_v1.0_scaffold00152.23 evm_27.TU.AmTr_v1.0_scaffold00077.173 evm_27.TU.AmTr_v1.0_scaffold00001.334 evm_27.TU.AmTr_v1.0_scaffold00016.364 evm_27.TU.AmTr_v1.0_scaffold00101.76 evm_27.TU.AmTr_v1.0_scaffold00022.277 evm_27.TU.AmTr_v1.0_scaffold00041.62 evm_27.TU.AmTr_v1.0_scaffold00155.12 evm_27.TU.AmTr_v1.0_scaffold00006.155 evm_27.TU.AmTr_v1.0_scaffold00063.58 evm_27.TU.AmTr_v1.0_scaffold00018.56 evm_27.TU.AmTr_v1.0_scaffold00184.24 evm_27.TU.AmTr_v1.0_scaffold00948.1 evm_27.TU.AmTr_v1.0_scaffold00024.209 evm_27.TU.AmTr_v1.0_scaffold00103.75
evm_27.TU.AmTr_v1.0_scaffold00127.4 evm_27.TU.AmTr_v1.0_scaffold00027.134 evm_27.TU.AmTr_v1.0_scaffold00007.176 evm_27.TU.AmTr_v1.0_scaffold00095.50 evm_27.TU.AmTr_v1.0_scaffold00017.120 evm_27.TU.AmTr_v1.0_scaffold00032.9 evm_27.TU.AmTr_v1.0_scaffold00085.25 evm_27.TU.AmTr_v1.0_scaffold00122.17 evm_27.TU.AmTr_v1.0_scaffold00018.130 evm_27.TU.AmTr_v1.0_scaffold04872.1 evm_27.TU.AmTr_v1.0_scaffold00133.32 evm_27.TU.AmTr_v1.0_scaffold00004.262 evm_27.TU.AmTr_v1.0_scaffold00028.19 evm_27.TU.AmTr_v1.0_scaffold00001.33 evm_27.TU.AmTr_v1.0_scaffold00029.69 evm_27.TU.AmTr_v1.0_scaffold00041.85 evm_27.TU.AmTr_v1.0_scaffold00060.1 evm_27.TU.AmTr_v1.0_scaffold00009.167 evm_27.TU.AmTr_v1.0_scaffold00183.27 evm_27.TU.AmTr_v1.0_scaffold00025.65 evm_27.TU.AmTr_v1.0_scaffold00023.41 evm_27.TU.AmTr_v1.0_scaffold00029.31 evm_27.TU.AmTr_v1.0_scaffold00081.65 evm_27.TU.AmTr_v1.0_scaffold00203.20 evm_27.TU.AmTr_v1.0_scaffold00026.39
evm_27.TU.AmTr_v1.0_scaffold00068.31 evm_27.TU.AmTr_v1.0_scaffold00077.52 evm_27.TU.AmTr_v1.0_scaffold00530.1 evm_27.TU.AmTr_v1.0_scaffold00044.166 evm_27.TU.AmTr_v1.0_scaffold00131.32 evm_27.TU.AmTr_v1.0_scaffold00940.1 evm_27.TU.AmTr_v1.0_scaffold00002.353 evm_27.TU.AmTr_v1.0_scaffold00165.47 evm_27.TU.AmTr_v1.0_scaffold00002.458 evm_27.TU.AmTr_v1.0_scaffold00048.189 evm_27.TU.AmTr_v1.0_scaffold00186.21 evm_27.TU.AmTr_v1.0_scaffold00025.60 evm_27.TU.AmTr_v1.0_scaffold03254.1 evm_27.TU.AmTr_v1.0_scaffold00013.52 evm_27.TU.AmTr_v1.0_scaffold00071.95 evm_27.TU.AmTr_v1.0_scaffold00156.44 evm_27.TU.AmTr_v1.0_scaffold00069.12 evm_27.TU.AmTr_v1.0_scaffold00024.113 evm_27.TU.AmTr_v1.0_scaffold00061.34 evm_27.TU.AmTr_v1.0_scaffold00023.239 evm_27.TU.AmTr_v1.0_scaffold00070.118 evm_27.TU.AmTr_v1.0_scaffold00153.6 evm_27.TU.AmTr_v1.0_scaffold00074.85 evm_27.TU.AmTr_v1.0_scaffold00016.71 evm_27.TU.AmTr_v1.0_scaffold00135.67
evm_27.TU.AmTr_v1.0_scaffold00110.8 evm_27.TU.AmTr_v1.0_scaffold00038.5 evm_27.TU.AmTr_v1.0_scaffold00040.90 evm_27.TU.AmTr_v1.0_scaffold00058.48 evm_27.TU.AmTr_v1.0_scaffold00024.171 evm_27.TU.AmTr_v1.0_scaffold00044.230 evm_27.TU.AmTr_v1.0_scaffold00055.1 evm_27.TU.AmTr_v1.0_scaffold00138.14 evm_27.TU.AmTr_v1.0_scaffold00285.4 evm_27.TU.AmTr_v1.0_scaffold00060.32 evm_27.TU.AmTr_v1.0_scaffold00099.68 evm_27.TU.AmTr_v1.0_scaffold01364.1 evm_27.TU.AmTr_v1.0_scaffold00010.198 evm_27.TU.AmTr_v1.0_scaffold00004.111 evm_27.TU.AmTr_v1.0_scaffold00256.1 evm_27.TU.AmTr_v1.0_scaffold00008.223 evm_27.TU.AmTr_v1.0_scaffold00002.225 evm_27.TU.AmTr_v1.0_scaffold00092.48 evm_27.TU.AmTr_v1.0_scaffold00009.315 evm_27.TU.AmTr_v1.0_scaffold00019.419 evm_27.TU.AmTr_v1.0_scaffold00036.124 evm_27.TU.AmTr_v1.0_scaffold00171.15 evm_27.TU.AmTr_v1.0_scaffold00086.66 evm_27.TU.AmTr_v1.0_scaffold00019.433 evm_27.TU.AmTr_v1.0_scaffold00131.16
evm_27.TU.AmTr_v1.0_scaffold00011.204 evm_27.TU.AmTr_v1.0_scaffold00069.127 evm_27.TU.AmTr_v1.0_scaffold00095.137 evm_27.TU.AmTr_v1.0_scaffold00047.30 evm_27.TU.AmTr_v1.0_scaffold00071.62 evm_27.TU.AmTr_v1.0_scaffold00077.25 evm_27.TU.AmTr_v1.0_scaffold00064.52 evm_27.TU.AmTr_v1.0_scaffold00111.34 evm_27.TU.AmTr_v1.0_scaffold00010.409 evm_27.TU.AmTr_v1.0_scaffold00147.19 evm_27.TU.AmTr_v1.0_scaffold00056.47 evm_27.TU.AmTr_v1.0_scaffold00036.183 evm_27.TU.AmTr_v1.0_scaffold00078.16 evm_27.TU.AmTr_v1.0_scaffold00046.94 evm_27.TU.AmTr_v1.0_scaffold00165.15 evm_27.TU.AmTr_v1.0_scaffold00045.169 evm_27.TU.AmTr_v1.0_scaffold00079.74 evm_27.TU.AmTr_v1.0_scaffold00038.241 evm_27.TU.AmTr_v1.0_scaffold01168.1 evm_27.TU.AmTr_v1.0_scaffold00059.183 evm_27.TU.AmTr_v1.0_scaffold00165.23 evm_27.TU.AmTr_v1.0_scaffold00071.82 evm_27.TU.AmTr_v1.0_scaffold00108.28 evm_27.TU.AmTr_v1.0_scaffold00068.132 evm_27.TU.AmTr_v1.0_scaffold00085.23
evm_27.TU.AmTr_v1.0_scaffold00029.408 evm_27.TU.AmTr_v1.0_scaffold00055.84 evm_27.TU.AmTr_v1.0_scaffold00038.212 evm_27.TU.AmTr_v1.0_scaffold00056.114 evm_27.TU.AmTr_v1.0_scaffold00096.21 evm_27.TU.AmTr_v1.0_scaffold00088.6 evm_27.TU.AmTr_v1.0_scaffold00059.91 evm_27.TU.AmTr_v1.0_scaffold00069.159 evm_27.TU.AmTr_v1.0_scaffold00038.74 evm_27.TU.AmTr_v1.0_scaffold00001.215 evm_27.TU.AmTr_v1.0_scaffold00025.361 evm_27.TU.AmTr_v1.0_scaffold00029.365 evm_27.TU.AmTr_v1.0_scaffold00028.91 evm_27.TU.AmTr_v1.0_scaffold00010.470 evm_27.TU.AmTr_v1.0_scaffold00030.43 evm_27.TU.AmTr_v1.0_scaffold00054.63 evm_27.TU.AmTr_v1.0_scaffold00088.121 evm_27.TU.AmTr_v1.0_scaffold00190.3 evm_27.TU.AmTr_v1.0_scaffold00014.119 evm_27.TU.AmTr_v1.0_scaffold00511.1 evm_27.TU.AmTr_v1.0_scaffold00050.12 evm_27.TU.AmTr_v1.0_scaffold00186.22 evm_27.TU.AmTr_v1.0_scaffold00026.70 evm_27.TU.AmTr_v1.0_scaffold00174.12 evm_27.TU.AmTr_v1.0_scaffold00011.198
evm_27.TU.AmTr_v1.0_scaffold00025.49 evm_27.TU.AmTr_v1.0_scaffold00007.224 evm_27.TU.AmTr_v1.0_scaffold00003.52 evm_27.TU.AmTr_v1.0_scaffold00117.2 evm_27.TU.AmTr_v1.0_scaffold00078.97 evm_27.TU.AmTr_v1.0_scaffold00056.86 evm_27.TU.AmTr_v1.0_scaffold00069.154 evm_27.TU.AmTr_v1.0_scaffold00001.559 evm_27.TU.AmTr_v1.0_scaffold00026.122 evm_27.TU.AmTr_v1.0_scaffold00110.82 evm_27.TU.AmTr_v1.0_scaffold00006.240 evm_27.TU.AmTr_v1.0_scaffold00024.35 evm_27.TU.AmTr_v1.0_scaffold00033.9 evm_27.TU.AmTr_v1.0_scaffold00001.499 evm_27.TU.AmTr_v1.0_scaffold00013.247 evm_27.TU.AmTr_v1.0_scaffold00133.60 evm_27.TU.AmTr_v1.0_scaffold00051.15 evm_27.TU.AmTr_v1.0_scaffold00079.35 evm_27.TU.AmTr_v1.0_scaffold00009.27 evm_27.TU.AmTr_v1.0_scaffold00056.130 evm_27.TU.AmTr_v1.0_scaffold05456.1 evm_27.TU.AmTr_v1.0_scaffold00104.78 evm_27.TU.AmTr_v1.0_scaffold00109.14 evm_27.TU.AmTr_v1.0_scaffold00095.123 evm_27.TU.AmTr_v1.0_scaffold00077.183
evm_27.TU.AmTr_v1.0_scaffold00039.103 evm_27.TU.AmTr_v1.0_scaffold00029.446 evm_27.TU.AmTr_v1.0_scaffold00081.47 evm_27.TU.AmTr_v1.0_scaffold00066.139 evm_27.TU.AmTr_v1.0_scaffold00003.247 evm_27.TU.AmTr_v1.0_scaffold00039.183 evm_27.TU.AmTr_v1.0_scaffold00151.16 evm_27.TU.AmTr_v1.0_scaffold00059.33 evm_27.TU.AmTr_v1.0_scaffold00040.4 evm_27.TU.AmTr_v1.0_scaffold00059.38 evm_27.TU.AmTr_v1.0_scaffold00052.121 evm_27.TU.AmTr_v1.0_scaffold00077.90 evm_27.TU.AmTr_v1.0_scaffold00043.50 evm_27.TU.AmTr_v1.0_scaffold00033.92 evm_27.TU.AmTr_v1.0_scaffold00001.388 evm_27.TU.AmTr_v1.0_scaffold00011.223 evm_27.TU.AmTr_v1.0_scaffold00002.247 evm_27.TU.AmTr_v1.0_scaffold00046.19 evm_27.TU.AmTr_v1.0_scaffold00137.18 evm_27.TU.AmTr_v1.0_scaffold00103.11 evm_27.TU.AmTr_v1.0_scaffold00002.267 evm_27.TU.AmTr_v1.0_scaffold00165.4 evm_27.TU.AmTr_v1.0_scaffold00008.28 evm_27.TU.AmTr_v1.0_scaffold00014.16 evm_27.TU.AmTr_v1.0_scaffold00032.99
evm_27.TU.AmTr_v1.0_scaffold00022.304 evm_27.TU.AmTr_v1.0_scaffold00012.131 evm_27.TU.AmTr_v1.0_scaffold00016.194 evm_27.TU.AmTr_v1.0_scaffold04023.1 evm_27.TU.AmTr_v1.0_scaffold00009.405 evm_27.TU.AmTr_v1.0_scaffold00038.121 evm_27.TU.AmTr_v1.0_scaffold00109.137 evm_27.TU.AmTr_v1.0_scaffold00069.30 evm_27.TU.AmTr_v1.0_scaffold00092.5 evm_27.TU.AmTr_v1.0_scaffold00069.97 evm_27.TU.AmTr_v1.0_scaffold00197.6 evm_27.TU.AmTr_v1.0_scaffold00111.86 evm_27.TU.AmTr_v1.0_scaffold00017.273 evm_27.TU.AmTr_v1.0_scaffold00015.7 evm_27.TU.AmTr_v1.0_scaffold01507.1 evm_27.TU.AmTr_v1.0_scaffold00086.45 evm_27.TU.AmTr_v1.0_scaffold00018.170 evm_27.TU.AmTr_v1.0_scaffold00029.87 evm_27.TU.AmTr_v1.0_scaffold00007.2 evm_27.TU.AmTr_v1.0_scaffold00019.237 evm_27.TU.AmTr_v1.0_scaffold00095.146 evm_27.TU.AmTr_v1.0_scaffold00055.173 evm_27.TU.AmTr_v1.0_scaffold00066.213 evm_27.TU.AmTr_v1.0_scaffold00227.4 evm_27.TU.AmTr_v1.0_scaffold00185.1
evm_27.TU.AmTr_v1.0_scaffold00002.627 evm_27.TU.AmTr_v1.0_scaffold00142.1 evm_27.TU.AmTr_v1.0_scaffold05739.1 evm_27.TU.AmTr_v1.0_scaffold00031.4 evm_27.TU.AmTr_v1.0_scaffold00005.151 evm_27.TU.AmTr_v1.0_scaffold00009.400 evm_27.TU.AmTr_v1.0_scaffold00076.22 evm_27.TU.AmTr_v1.0_scaffold00024.177 evm_27.TU.AmTr_v1.0_scaffold00069.145 evm_27.TU.AmTr_v1.0_scaffold00004.258 evm_27.TU.AmTr_v1.0_scaffold00044.159 evm_27.TU.AmTr_v1.0_scaffold00057.52 evm_27.TU.AmTr_v1.0_scaffold00053.96 evm_27.TU.AmTr_v1.0_scaffold00022.98 evm_27.TU.AmTr_v1.0_scaffold00002.452 evm_27.TU.AmTr_v1.0_scaffold00106.97 evm_27.TU.AmTr_v1.0_scaffold00011.147 evm_27.TU.AmTr_v1.0_scaffold00066.241 evm_27.TU.AmTr_v1.0_scaffold00171.31 evm_27.TU.AmTr_v1.0_scaffold00059.70 evm_27.TU.AmTr_v1.0_scaffold00024.222 evm_27.TU.AmTr_v1.0_scaffold00224.5 evm_27.TU.AmTr_v1.0_scaffold00012.173 evm_27.TU.AmTr_v1.0_scaffold00025.48 evm_27.TU.AmTr_v1.0_scaffold00065.27
evm_27.TU.AmTr_v1.0_scaffold00049.220 evm_27.TU.AmTr_v1.0_scaffold00049.199 evm_27.TU.AmTr_v1.0_scaffold00019.323 evm_27.TU.AmTr_v1.0_scaffold00007.74 evm_27.TU.AmTr_v1.0_scaffold00057.116 evm_27.TU.AmTr_v1.0_scaffold00033.15 evm_27.TU.AmTr_v1.0_scaffold00003.331 evm_27.TU.AmTr_v1.0_scaffold00102.72 evm_27.TU.AmTr_v1.0_scaffold00104.72 evm_27.TU.AmTr_v1.0_scaffold00185.15 evm_27.TU.AmTr_v1.0_scaffold00081.25 evm_27.TU.AmTr_v1.0_scaffold00153.4 evm_27.TU.AmTr_v1.0_scaffold00090.69 evm_27.TU.AmTr_v1.0_scaffold00032.286 evm_27.TU.AmTr_v1.0_scaffold00001.134 evm_27.TU.AmTr_v1.0_scaffold00011.27 evm_27.TU.AmTr_v1.0_scaffold00002.20 evm_27.TU.AmTr_v1.0_scaffold00185.17 evm_27.TU.AmTr_v1.0_scaffold00011.149 evm_27.TU.AmTr_v1.0_scaffold00049.268 evm_27.TU.AmTr_v1.0_scaffold00024.338 evm_27.TU.AmTr_v1.0_scaffold00002.568 evm_27.TU.AmTr_v1.0_scaffold00038.83 evm_27.TU.AmTr_v1.0_scaffold00147.1 evm_27.TU.AmTr_v1.0_scaffold00036.177
evm_27.TU.AmTr_v1.0_scaffold00025.138 evm_27.TU.AmTr_v1.0_scaffold00057.33 evm_27.TU.AmTr_v1.0_scaffold00079.75 evm_27.TU.AmTr_v1.0_scaffold00010.512 evm_27.TU.AmTr_v1.0_scaffold00009.404 evm_27.TU.AmTr_v1.0_scaffold00050.9 evm_27.TU.AmTr_v1.0_scaffold00007.145 evm_27.TU.AmTr_v1.0_scaffold00003.357 evm_27.TU.AmTr_v1.0_scaffold00003.273 evm_27.TU.AmTr_v1.0_scaffold00004.97 evm_27.TU.AmTr_v1.0_scaffold00034.125 evm_27.TU.AmTr_v1.0_scaffold00003.5 evm_27.TU.AmTr_v1.0_scaffold00008.62 evm_27.TU.AmTr_v1.0_scaffold00032.8 evm_27.TU.AmTr_v1.0_scaffold00007.43 evm_27.TU.AmTr_v1.0_scaffold00056.212 evm_27.TU.AmTr_v1.0_scaffold00095.119 evm_27.TU.AmTr_v1.0_scaffold00008.203 evm_27.TU.AmTr_v1.0_scaffold00068.1 evm_27.TU.AmTr_v1.0_scaffold00021.279 evm_27.TU.AmTr_v1.0_scaffold00046.139 evm_27.TU.AmTr_v1.0_scaffold00048.82 evm_27.TU.AmTr_v1.0_scaffold00042.71 evm_27.TU.AmTr_v1.0_scaffold00133.7 evm_27.TU.AmTr_v1.0_scaffold00130.37
evm_27.TU.AmTr_v1.0_scaffold00129.30 evm_27.TU.AmTr_v1.0_scaffold00005.40 evm_27.TU.AmTr_v1.0_scaffold00036.111 evm_27.TU.AmTr_v1.0_scaffold00005.218 evm_27.TU.AmTr_v1.0_scaffold00022.30 evm_27.TU.AmTr_v1.0_scaffold00003.405 evm_27.TU.AmTr_v1.0_scaffold00065.91 evm_27.TU.AmTr_v1.0_scaffold00135.23 evm_27.TU.AmTr_v1.0_scaffold00015.112 evm_27.TU.AmTr_v1.0_scaffold00029.100 evm_27.TU.AmTr_v1.0_scaffold00090.46 evm_27.TU.AmTr_v1.0_scaffold00002.502 evm_27.TU.AmTr_v1.0_scaffold00047.121 evm_27.TU.AmTr_v1.0_scaffold00022.257 evm_27.TU.AmTr_v1.0_scaffold00066.30 evm_27.TU.AmTr_v1.0_scaffold00004.20 evm_27.TU.AmTr_v1.0_scaffold00025.222 evm_27.TU.AmTr_v1.0_scaffold00069.43 evm_27.TU.AmTr_v1.0_scaffold00001.195 evm_27.TU.AmTr_v1.0_scaffold00066.175 evm_27.TU.AmTr_v1.0_scaffold00109.25 evm_27.TU.AmTr_v1.0_scaffold00021.169 evm_27.TU.AmTr_v1.0_scaffold00089.33 evm_27.TU.AmTr_v1.0_scaffold00058.33 evm_27.TU.AmTr_v1.0_scaffold00088.51
evm_27.TU.AmTr_v1.0_scaffold00129.83 evm_27.TU.AmTr_v1.0_scaffold00038.167 evm_27.TU.AmTr_v1.0_scaffold00029.22 evm_27.TU.AmTr_v1.0_scaffold00094.11 evm_27.TU.AmTr_v1.0_scaffold00021.4 evm_27.TU.AmTr_v1.0_scaffold00030.210 evm_27.TU.AmTr_v1.0_scaffold00101.45 evm_27.TU.AmTr_v1.0_scaffold02647.1 evm_27.TU.AmTr_v1.0_scaffold00085.27 evm_27.TU.AmTr_v1.0_scaffold00025.341 evm_27.TU.AmTr_v1.0_scaffold00060.67 evm_27.TU.AmTr_v1.0_scaffold00135.45 evm_27.TU.AmTr_v1.0_scaffold00049.7 evm_27.TU.AmTr_v1.0_scaffold00150.8 evm_27.TU.AmTr_v1.0_scaffold00048.231 evm_27.TU.AmTr_v1.0_scaffold00006.188 evm_27.TU.AmTr_v1.0_scaffold00058.131 evm_27.TU.AmTr_v1.0_scaffold00134.37 evm_27.TU.AmTr_v1.0_scaffold00177.34 evm_27.TU.AmTr_v1.0_scaffold00079.64 evm_27.TU.AmTr_v1.0_scaffold00009.417 evm_27.TU.AmTr_v1.0_scaffold00028.131 evm_27.TU.AmTr_v1.0_scaffold00022.216 evm_27.TU.AmTr_v1.0_scaffold00016.262 evm_27.TU.AmTr_v1.0_scaffold00119.69
evm_27.TU.AmTr_v1.0_scaffold00197.4 evm_27.TU.AmTr_v1.0_scaffold00069.218 evm_27.TU.AmTr_v1.0_scaffold00067.203 evm_27.TU.AmTr_v1.0_scaffold00105.2 evm_27.TU.AmTr_v1.0_scaffold00073.30 evm_27.TU.AmTr_v1.0_scaffold00017.19 evm_27.TU.AmTr_v1.0_scaffold00176.30 evm_27.TU.AmTr_v1.0_scaffold00011.20 evm_27.TU.AmTr_v1.0_scaffold00019.35 evm_27.TU.AmTr_v1.0_scaffold00058.187 evm_27.TU.AmTr_v1.0_scaffold00040.126 evm_27.TU.AmTr_v1.0_scaffold00075.52 evm_27.TU.AmTr_v1.0_scaffold00034.57 evm_27.TU.AmTr_v1.0_scaffold00010.127 evm_27.TU.AmTr_v1.0_scaffold00001.186 evm_27.TU.AmTr_v1.0_scaffold00965.1 evm_27.TU.AmTr_v1.0_scaffold00065.44 evm_27.TU.AmTr_v1.0_scaffold00078.82 evm_27.TU.AmTr_v1.0_scaffold00010.405 evm_27.TU.AmTr_v1.0_scaffold00015.16 evm_27.TU.AmTr_v1.0_scaffold00038.143 evm_27.TU.AmTr_v1.0_scaffold00152.6 evm_27.TU.AmTr_v1.0_scaffold00081.21 evm_27.TU.AmTr_v1.0_scaffold00099.150 evm_27.TU.AmTr_v1.0_scaffold00016.144
evm_27.TU.AmTr_v1.0_scaffold00004.128 evm_27.TU.AmTr_v1.0_scaffold00089.90 evm_27.TU.AmTr_v1.0_scaffold00059.117 evm_27.TU.AmTr_v1.0_scaffold00002.644 evm_27.TU.AmTr_v1.0_scaffold00055.131 evm_27.TU.AmTr_v1.0_scaffold00041.90 evm_27.TU.AmTr_v1.0_scaffold00156.40 evm_27.TU.AmTr_v1.0_scaffold00010.398 evm_27.TU.AmTr_v1.0_scaffold00101.24 evm_27.TU.AmTr_v1.0_scaffold00019.110 evm_27.TU.AmTr_v1.0_scaffold00133.10 evm_27.TU.AmTr_v1.0_scaffold00040.103 evm_27.TU.AmTr_v1.0_scaffold00025.362 evm_27.TU.AmTr_v1.0_scaffold00007.23 evm_27.TU.AmTr_v1.0_scaffold00610.1 evm_27.TU.AmTr_v1.0_scaffold00056.143 evm_27.TU.AmTr_v1.0_scaffold01859.1 evm_27.TU.AmTr_v1.0_scaffold00197.10 evm_27.TU.AmTr_v1.0_scaffold00130.4 evm_27.TU.AmTr_v1.0_scaffold00030.71 evm_27.TU.AmTr_v1.0_scaffold00040.19 evm_27.TU.AmTr_v1.0_scaffold00130.6 evm_27.TU.AmTr_v1.0_scaffold00027.86 evm_27.TU.AmTr_v1.0_scaffold00010.132 evm_27.TU.AmTr_v1.0_scaffold00247.3
evm_27.TU.AmTr_v1.0_scaffold00048.108 evm_27.TU.AmTr_v1.0_scaffold00001.591 evm_27.TU.AmTr_v1.0_scaffold00021.196 evm_27.TU.AmTr_v1.0_scaffold00017.59 evm_27.TU.AmTr_v1.0_scaffold00041.44 evm_27.TU.AmTr_v1.0_scaffold00068.126 evm_27.TU.AmTr_v1.0_scaffold00110.21 evm_27.TU.AmTr_v1.0_scaffold00001.200 evm_27.TU.AmTr_v1.0_scaffold00166.15 evm_27.TU.AmTr_v1.0_scaffold00034.64 evm_27.TU.AmTr_v1.0_scaffold03589.1 evm_27.TU.AmTr_v1.0_scaffold00122.5 evm_27.TU.AmTr_v1.0_scaffold00029.434 evm_27.TU.AmTr_v1.0_scaffold00002.269 evm_27.TU.AmTr_v1.0_scaffold00051.14 evm_27.TU.AmTr_v1.0_scaffold00046.108 evm_27.TU.AmTr_v1.0_scaffold00063.31 evm_27.TU.AmTr_v1.0_scaffold00103.66 evm_27.TU.AmTr_v1.0_scaffold00045.128 evm_27.TU.AmTr_v1.0_scaffold00016.181 evm_27.TU.AmTr_v1.0_scaffold00041.119 evm_27.TU.AmTr_v1.0_scaffold00131.90 evm_27.TU.AmTr_v1.0_scaffold00068.185 evm_27.TU.AmTr_v1.0_scaffold00066.252 evm_27.TU.AmTr_v1.0_scaffold00092.104
evm_27.TU.AmTr_v1.0_scaffold00049.247 evm_27.TU.AmTr_v1.0_scaffold00092.63 evm_27.TU.AmTr_v1.0_scaffold00109.67 evm_27.TU.AmTr_v1.0_scaffold00264.4 evm_27.TU.AmTr_v1.0_scaffold00934.1 evm_27.TU.AmTr_v1.0_scaffold00140.12 evm_27.TU.AmTr_v1.0_scaffold00071.139 evm_27.TU.AmTr_v1.0_scaffold00025.279 evm_27.TU.AmTr_v1.0_scaffold00017.291 evm_27.TU.AmTr_v1.0_scaffold00010.466 evm_27.TU.AmTr_v1.0_scaffold00035.50 evm_27.TU.AmTr_v1.0_scaffold00013.183 evm_27.TU.AmTr_v1.0_scaffold00001.190 evm_27.TU.AmTr_v1.0_scaffold00057.63 evm_27.TU.AmTr_v1.0_scaffold00115.21 evm_27.TU.AmTr_v1.0_scaffold00010.435 evm_27.TU.AmTr_v1.0_scaffold00077.228 evm_27.TU.AmTr_v1.0_scaffold00082.32 evm_27.TU.AmTr_v1.0_scaffold00059.189 evm_27.TU.AmTr_v1.0_scaffold00009.55 evm_27.TU.AmTr_v1.0_scaffold00022.78 evm_27.TU.AmTr_v1.0_scaffold00030.12 evm_27.TU.AmTr_v1.0_scaffold00237.1 evm_27.TU.AmTr_v1.0_scaffold00001.55 evm_27.TU.AmTr_v1.0_scaffold00101.119
evm_27.TU.AmTr_v1.0_scaffold00004.170 evm_27.TU.AmTr_v1.0_scaffold00009.165 evm_27.TU.AmTr_v1.0_scaffold00155.32 evm_27.TU.AmTr_v1.0_scaffold00061.198 evm_27.TU.AmTr_v1.0_scaffold00001.166 evm_27.TU.AmTr_v1.0_scaffold00010.337 evm_27.TU.AmTr_v1.0_scaffold00006.154 evm_27.TU.AmTr_v1.0_scaffold00045.209 evm_27.TU.AmTr_v1.0_scaffold00012.107 evm_27.TU.AmTr_v1.0_scaffold00010.343 evm_27.TU.AmTr_v1.0_scaffold00110.47 evm_27.TU.AmTr_v1.0_scaffold00067.201 evm_27.TU.AmTr_v1.0_scaffold00002.418 evm_27.TU.AmTr_v1.0_scaffold00062.46 evm_27.TU.AmTr_v1.0_scaffold00063.68 evm_27.TU.AmTr_v1.0_scaffold00001.493 evm_27.TU.AmTr_v1.0_scaffold00110.66 evm_27.TU.AmTr_v1.0_scaffold00040.278 evm_27.TU.AmTr_v1.0_scaffold00019.3 evm_27.TU.AmTr_v1.0_scaffold00152.7 evm_27.TU.AmTr_v1.0_scaffold00001.24 evm_27.TU.AmTr_v1.0_scaffold00148.20 evm_27.TU.AmTr_v1.0_scaffold00011.150 evm_27.TU.AmTr_v1.0_scaffold00046.11 evm_27.TU.AmTr_v1.0_scaffold00058.208
evm_27.TU.AmTr_v1.0_scaffold00009.135 evm_27.TU.AmTr_v1.0_scaffold00174.17 evm_27.TU.AmTr_v1.0_scaffold00001.173 evm_27.TU.AmTr_v1.0_scaffold00062.13 evm_27.TU.AmTr_v1.0_scaffold00004.157 evm_27.TU.AmTr_v1.0_scaffold00126.45 evm_27.TU.AmTr_v1.0_scaffold00019.92 evm_27.TU.AmTr_v1.0_scaffold00126.20 evm_27.TU.AmTr_v1.0_scaffold00049.235 evm_27.TU.AmTr_v1.0_scaffold00071.19 evm_27.TU.AmTr_v1.0_scaffold00010.406 evm_27.TU.AmTr_v1.0_scaffold00045.172 evm_27.TU.AmTr_v1.0_scaffold00038.232 evm_27.TU.AmTr_v1.0_scaffold00056.174 evm_27.TU.AmTr_v1.0_scaffold00002.390 evm_27.TU.AmTr_v1.0_scaffold00066.151 evm_27.TU.AmTr_v1.0_scaffold00071.203 evm_27.TU.AmTr_v1.0_scaffold00111.21 evm_27.TU.AmTr_v1.0_scaffold00146.58 evm_27.TU.AmTr_v1.0_scaffold00015.25 evm_27.TU.AmTr_v1.0_scaffold00024.84 evm_27.TU.AmTr_v1.0_scaffold00006.229 evm_27.TU.AmTr_v1.0_scaffold00105.63 evm_27.TU.AmTr_v1.0_scaffold00002.154 evm_27.TU.AmTr_v1.0_scaffold00050.84
evm_27.TU.AmTr_v1.0_scaffold00190.5 evm_27.TU.AmTr_v1.0_scaffold00044.124 evm_27.TU.AmTr_v1.0_scaffold00057.290 evm_27.TU.AmTr_v1.0_scaffold00057.56 evm_27.TU.AmTr_v1.0_scaffold02101.1 evm_27.TU.AmTr_v1.0_scaffold00046.140 evm_27.TU.AmTr_v1.0_scaffold00010.380 evm_27.TU.AmTr_v1.0_scaffold00130.1 evm_27.TU.AmTr_v1.0_scaffold00063.23 evm_27.TU.AmTr_v1.0_scaffold00010.312 evm_27.TU.AmTr_v1.0_scaffold00013.71 evm_27.TU.AmTr_v1.0_scaffold00040.191 evm_27.TU.AmTr_v1.0_scaffold00006.321 evm_27.TU.AmTr_v1.0_scaffold00110.89 evm_27.TU.AmTr_v1.0_scaffold00116.5 evm_27.TU.AmTr_v1.0_scaffold00028.64 evm_27.TU.AmTr_v1.0_scaffold00018.29 evm_27.TU.AmTr_v1.0_scaffold00113.14 evm_27.TU.AmTr_v1.0_scaffold00059.106 evm_27.TU.AmTr_v1.0_scaffold00048.6 evm_27.TU.AmTr_v1.0_scaffold00057.242 evm_27.TU.AmTr_v1.0_scaffold00044.83 evm_27.TU.AmTr_v1.0_scaffold00038.180 evm_27.TU.AmTr_v1.0_scaffold00004.88 evm_27.TU.AmTr_v1.0_scaffold00067.50
evm_27.TU.AmTr_v1.0_scaffold00028.60 evm_27.TU.AmTr_v1.0_scaffold00164.29 evm_27.TU.AmTr_v1.0_scaffold00059.229 evm_27.TU.AmTr_v1.0_scaffold00010.300 evm_27.TU.AmTr_v1.0_scaffold00018.154 evm_27.TU.AmTr_v1.0_scaffold00177.30 evm_27.TU.AmTr_v1.0_scaffold00061.262 evm_27.TU.AmTr_v1.0_scaffold00058.147 evm_27.TU.AmTr_v1.0_scaffold00062.223 evm_27.TU.AmTr_v1.0_scaffold00007.235 evm_27.TU.AmTr_v1.0_scaffold00154.50 evm_27.TU.AmTr_v1.0_scaffold00012.296 evm_27.TU.AmTr_v1.0_scaffold00117.36 evm_27.TU.AmTr_v1.0_scaffold00009.285 evm_27.TU.AmTr_v1.0_scaffold00152.35 evm_27.TU.AmTr_v1.0_scaffold00067.135 evm_27.TU.AmTr_v1.0_scaffold00016.294 evm_27.TU.AmTr_v1.0_scaffold00055.11 evm_27.TU.AmTr_v1.0_scaffold00049.14 evm_27.TU.AmTr_v1.0_scaffold04017.1 evm_27.TU.AmTr_v1.0_scaffold00013.19 evm_27.TU.AmTr_v1.0_scaffold00117.38 evm_27.TU.AmTr_v1.0_scaffold00053.139 evm_27.TU.AmTr_v1.0_scaffold00002.324 evm_27.TU.AmTr_v1.0_scaffold00049.91

Regulon: evm_27.TU.AmTr_v1.0_scaffold00006.175 targets
